A KEGG organism pathway
Organism: Numida meleagris (helmeted guineafowl) (Eukaryotes > Animals > Birds > Galliformes)
Derived from the reference map by orthology, which does not show that the pathway is active here.

[Interactions and regulation (reference wiring, genes placed by orthology)]
- CYBB activates CAMK2B group (CAMK2B, CAMK2D, CAMK2G, CAMK2A).
- CAMK2B group indirectly activates the complex of SLC25A4/SLC25A5/SLC25A6 + VDAC1/VDAC2/VDAC3 + PPID.
- TNFSF10 activates 110387170 [TNFRSF10A_B]/110401801 [TNFRSF10A_B].
- 110387170 [TNFRSF10A_B]/110401801 [TNFRSF10A_B] activates RIPK1.
- 110399139 [TNFRSF1A] activates TRADD.
- TRADD binds TRAF2/TRAF5 and RIPK1.
- TRAF2/TRAF5 binds the complex of BIRC2/XIAP + 110391473 [RBCK1].
- The complex of BIRC2/XIAP + 110391473 [RBCK1] inhibits RIPK1 by ubiquitination.
- 110391473 [RBCK1] binds BIRC2/XIAP and SPATA2L/SPATA2.
- SPATA2L/SPATA2 activates CYLD/110393956 [CYLD].
- CYLD/110393956 [CYLD] activates RIPK1.
- FADD binds 110399293 [CASP8]/110400694 [CASP8].
- 110399293 [CASP8]/110400694 [CASP8] inhibits CYLD/110393956 [CYLD] and RIPK1.
- CFLAR inhibits 110399293 [CASP8]/110400694 [CASP8].
- The complex of VDAC1/VDAC2/VDAC3 + PPID binds SLC25A4/SLC25A5/SLC25A6.
- FASLG activates FAS.
- IFNG/110390131 [IFNA]/110390553 [IFNB] activates IFNAR1 group (IFNAR1, IFNAR2, IFNGR1, IFNGR2).
- IFNAR1 group activates JAK1 group (JAK1, JAK2, JAK3, TYK2).
- JAK1 group activates STAT1 group (STAT1, STAT2, STAT3, STAT4, STAT5B).
- STAT1 group induces expression of EIF2AK2 and RIPK1.
- RIPK1 indirectly inhibits SLC25A4/SLC25A5/SLC25A6.
- EIF2AK2 activates RIPK1.
- USP21 activates RIPK1.
- SQSTM1 activates RIPK1.
- HSP90AB1/HSP90AA1 activates RIPK1.
- Calcium cation activates PLA2G4F group (PLA2G4F, PLA2G4A, 110401265 [PLA2G4], 110401489 [PLA2G4], 110401490 [PLA2G4], 110401665 [PLA2G4], 110401676 [PLA2G4], 110401864 [PLA2G4], 110401865 [PLA2G4], 110401872 [PLA2G4]) and CAPN11/110395702 [CAPN2].
- MAPK10/MAPK8/MAPK9 indirectly inhibits FTH1.
- PARP1 activates Calcium cation.
- CAPN11/110395702 [CAPN2] activates BID.
- TLR3 activates 110389069 [TRIF].
- HSP90AB1/HSP90AA1 activates MLKL.
- MLKL activates PGAM5.
- PGAM5 activates DNM1L by dephosphorylation.
- 110387095 [H2A] group (110387095 [H2A], 110387145 [H2A], 110387391 [H2A], 110387584 [H2A], 110390671 [H2A], 110390801 [H2A], 110398414 [H2A], 110398750 [H2A], 110399315 [H2A], 110405081 [H2A], 110405165 [H2A], 110408675 [H2A], 110408742 [H2A]) binds the complex of AIFM1 + PPIA.
- CHMP2A group (CHMP2A, CHMP2B, CHMP4B, CHMP4C, CHMP6, VPS4B, VPS4A, CHMP1B, CHMP1A, CHMP5, CHMP7) binds MLKL.
- MLKL activates TRPM7.
- CARD16/110407545 [CASP1] activates 110387108 [IL1B].

[Genes]
- 110399139: tumor necrosis factor receptor superfamily member 1A-like isoform X1 [K03158]
- TRADD (110404318): tumor necrosis factor receptor type 1-associated DEATH domain protein [K03171]
- TRAF2 (110406784): TNF receptor-associated factor 2 isoform X1 [K03173; EC 2.3.2.27]
- TRAF5 (110396762): TNF receptor-associated factor 5 [K09849]
- RIPK1 (110392996): receptor-interacting serine/threonine-protein kinase 1 [K02861; EC 2.7.11.1]
- BIRC2 (110389900): baculoviral IAP repeat-containing protein 2 [K16060]
- XIAP (110403244): E3 ubiquitin-protein ligase XIAP [K04725; EC 2.3.2.27]
- 110391473: ranBP-type and C3HC4-type zinc finger-containing protein 1-like [K10630; EC 2.3.2.31]
- SPATA2L (110404339): spermatogenesis-associated protein 2-like protein [K17595]
- SPATA2 (110408220): spermatogenesis-associated protein 2 isoform X1 [K17595]
- 110393956: ubiquitin carboxyl-terminal hydrolase CYLD-like [K08601; EC 3.4.19.12]
- CYLD (110404375): ubiquitin carboxyl-terminal hydrolase CYLD isoform X1 [K08601; EC 3.4.19.12]
- FADD (110401719): FAS-associated death domain protein [K02373]
- 110399293: caspase-8-like [K04398; EC 3.4.22.61]
- 110400694: caspase-8-like [K04398; EC 3.4.22.61]
- CFLAR (110400219): LOW QUALITY PROTEIN: CASP8 and FADD-like apoptosis regulator [K04724]
- CYBB (110404027): cytochrome b-245 heavy chain [K21421; EC 1.-.-.-]
- CAMK2B (110387161): calcium/calmodulin-dependent protein kinase type II subunit beta isoform X1 [K04515; EC 2.7.11.17]
- CAMK2D (110397346): calcium/calmodulin-dependent protein kinase type II subunit delta isoform X1 [K04515; EC 2.7.11.17]
- CAMK2G (110399309): calcium/calmodulin-dependent protein kinase type II subunit gamma isoform X1 [K04515; EC 2.7.11.17]
- CAMK2A (110405364): calcium/calmodulin-dependent protein kinase type II subunit alpha isoform X1 [K04515; EC 2.7.11.17]
- SLC25A4 (110398592): ADP/ATP translocase 1 [K05863]
- SLC25A5 (110403250): ADP/ATP translocase 2 [K05863]
- SLC25A6 (110405908): ADP/ATP translocase 3 [K05863]
- PPID (110398775): peptidyl-prolyl cis-trans isomerase [K05864; EC 5.2.1.8]
- [EC:5.2.1.8]
- VDAC1 (110405202): voltage-dependent anion-selective channel protein 1 [K05862]
- VDAC2 (110399852): voltage-dependent anion-selective channel protein 2 isoform X1 [K15040]
- VDAC3 (110387188): voltage-dependent anion-selective channel protein 3 isoform X1 [K15041]
- GLUD1 (110399889): glutamate dehydrogenase 1, mitochondrial [K00261; EC 1.4.1.3]
- GLUL (110402537): glutamine synthetase isoform X1 [K01915; EC 6.3.1.2]
- 110406932: glutamine synthetase isoform X1 [K01915; EC 6.3.1.2]
- PYGB (110395559): glycogen phosphorylase, brain form isoform X1 [K00688; EC 2.4.1.1]
- PYGL (110401574): glycogen phosphorylase, liver form [K00688; EC 2.4.1.1]
- MAPK10 (110398630): mitogen-activated protein kinase 10 isoform X1 [K04440; EC 2.7.11.24]
- MAPK8 (110399325): mitogen-activated protein kinase 8 isoform X1 [K04440; EC 2.7.11.24]
- MAPK9 (110405490): mitogen-activated protein kinase 9 isoform X1 [K04440; EC 2.7.11.24]
- FTH1 (110401443): ferritin heavy chain [K00522; EC 1.16.3.1]
- 110401265: cytosolic phospholipase A2 beta-like isoform X1 [K16342; EC 3.1.1.4]
- 110401489: cytosolic phospholipase A2 epsilon-like [K16342; EC 3.1.1.4]
- 110401490: cytosolic phospholipase A2 epsilon-like [K16342; EC 3.1.1.4]
- 110401665: cytosolic phospholipase A2 epsilon-like [K16342; EC 3.1.1.4]
- 110401676: cytosolic phospholipase A2 epsilon-like [K16342; EC 3.1.1.4]
- 110401864: cytosolic phospholipase A2 epsilon-like [K16342; EC 3.1.1.4]
- 110401865: cytosolic phospholipase A2 epsilon-like [K16342; EC 3.1.1.4]
- PLA2G4F (110401871): cytosolic phospholipase A2 zeta isoform X1 [K16342; EC 3.1.1.4]
- 110401872: cytosolic phospholipase A2 epsilon-like isoform X1 [K16342; EC 3.1.1.4]
- PLA2G4A (110402446): cytosolic phospholipase A2 [K16342; EC 3.1.1.4]
- CAPN11 (110395367): calpain-11 [K01367; EC 3.4.22.52]
- 110395702: calpain-2 catalytic subunit [K03853; EC 3.4.22.53]
- SMPD1 (110404680): sphingomyelin phosphodiesterase [K12350; EC 3.1.4.12]
- MLKL (110404531): mixed lineage kinase domain-like protein [K08849; EC 2.7.11.1]
- PGAM5 (110406418): serine/threonine-protein phosphatase PGAM5, mitochondrial isoform X1 [K15637; EC 3.1.3.16]
- DNM1L (110394790): dynamin-1-like protein isoform X1 [K17065; EC 3.6.5.5]
- 110391096: uncharacterized protein LOC110391096 isoform X1 [K12799]
- 110407545: caspase-1-like [K01370; EC 3.4.22.36]
- CARD16 (110407549): caspase recruitment domain-containing protein 16 [K01370; EC 3.4.22.36]
- 110387108: interleukin-1 receptor antagonist protein-like [K04519]
- CHMP2A (110391007): charged multivesicular body protein 2a [K12191]
- CHMP2B (110401563): charged multivesicular body protein 2b [K12192]
- CHMP4B (110408149): charged multivesicular body protein 4b [K12194]
- CHMP4C (110394041): charged multivesicular body protein 4c [K24782]
- CHMP6 (110407247): charged multivesicular body protein 6 [K12195]
- VPS4B (110394040): vacuolar protein sorting-associated protein 4B [K12196]
- VPS4A (110404406): vacuolar protein sorting-associated protein 4A [K12196]
- CHMP1B (110403038): charged multivesicular body protein 1b [K12197]
- CHMP1A (110404428): charged multivesicular body protein 1a [K12197]
- CHMP5 (110394555): charged multivesicular body protein 5 [K12198]
- CHMP7 (110387159): charged multivesicular body protein 7 [K15053]
- TRPM7 (110403612): transient receptor potential cation channel subfamily M member 7 [K04982; EC 2.7.11.1]
- HMGB1 (110388810): high mobility group protein B1 [K10802]
- TNFSF10 (110398962): tumor necrosis factor ligand superfamily member 10 isoform X1 [K04721]
- 110387170: tumor necrosis factor receptor superfamily member 10A-like isoform X1 [K04722]
- 110401801: tumor necrosis factor receptor superfamily member 10A-like isoform X1 [K04722]
- FASLG (110402693): tumor necrosis factor ligand superfamily member 6 [K04389]
- FAS (110400542): tumor necrosis factor receptor superfamily member 6 isoform X1 [K04390]
- 110390131: interferon kappa-like [K05414]
- 110390553: interferon type B-like [K05415]
- IFNG (110392776): interferon gamma isoform X1 [K04687]
- IFNAR1 (110402456): interferon alpha/beta receptor 1 isoform X1 [K05130]
- IFNAR2 (110402433): interferon alpha/beta receptor 2 [K05131]
- IFNGR1 (110395971): interferon gamma receptor 1 [K05132]
- IFNGR2 (110402478): interferon gamma receptor 2 [K05133]
- JAK1 (110402219): tyrosine-protein kinase JAK1 [K11217; EC 2.7.10.2]
- JAK2 (110389515): tyrosine-protein kinase JAK2 isoform X1 [K04447; EC 2.7.10.2]
- JAK3 (110389100): tyrosine-protein kinase JAK3 [K11218; EC 2.7.10.2]
- TYK2 (110391543): non-receptor tyrosine-protein kinase TYK2 [K11219; EC 2.7.10.2]
- STAT1 (110399457): signal transducer and activator of transcription 1-alpha/beta [K11220]
- STAT2 (110389141): signal transducer and activator of transcription 2 [K11221]
- STAT3 (110388615): signal transducer and activator of transcription 3 isoform X1 [K04692]
- STAT4 (110399458): signal transducer and activator of transcription 4 isoform X1 [K11222]
- STAT5B (110388528): signal transducer and activator of transcription 5B isoform X1 [K11224]
- EIF2AK2 (110397137): interferon-induced, double-stranded RNA-activated protein kinase isoform X1 [K16195; EC 2.7.11.1]
- TLR4 (110406939): toll-like receptor 4 [K10160]
- 110389069: TIR domain-containing adapter molecule 1-like isoform X1 [K05842]
- TLR3 (110397299): toll-like receptor 3 [K05401]
- USP21 (110387845): ubiquitin carboxyl-terminal hydrolase 21 isoform X1 [K21634; EC 3.4.19.12]
- SQSTM1 (110405331): sequestosome-1 isoform X1 [K14381]
- HSP90AB1 (110395331): heat shock protein HSP 90-beta [K04079]
- HSP90AA1 (110400900): heat shock protein HSP 90-alpha [K04079]
- TNFAIP3 (110396285): tumor necrosis factor alpha-induced protein 3 [K11859; EC 3.4.19.12]
- PARP1 (110395273): poly [ADP-ribose] polymerase 1 isoform X1 [K24070; EC 2.4.2.30]
- BID (110395651): BH3-interacting domain death agonist isoform X1 [K04726]
- AIFM1 (110403451): apoptosis-inducing factor 1, mitochondrial [K04727; EC 1.-.-.-]
- 110387095: histone H2A.J-like [K11251]
- 110387145: histone H2A.V [K11251]
- 110387391: histone H2A-IV-like [K11251]
- 110387584: histone H2A [K11251]
- 110390671: late histone H2A.2.2-like [K11251]
- 110390801: histone H2A-IV-like [K11251]
- 110398414: late histone H2A.2.2-like [K11251]
- 110398750: histone H2A.Z [K11251]
- 110399315: core histone macro-H2A.2 isoform X1 [K11251]
- 110405081: histone H2A type 2-B-like [K11251]
- 110405165: core histone macro-H2A.1 isoform X1 [K11251]
- 110408675: histone H2A-IV [K11251]
- 110408742: histone H2A-IV-like [K11251]
- PPIA (110387150): peptidyl-prolyl cis-trans isomerase [K03767; EC 5.2.1.8]
- BCL2 (110395041): apoptosis regulator Bcl-2 [K02161]

The pathway described above: Necroptosis - Numida meleagris (helmeted guineafowl)
KEGG pathway nmel04217
Class: Cellular Processes > Cell growth and death
